MapMan bin: secondary metabolism > isoprenoids > mevalonate pathway
Species: Chlamydomonas reinhardtii
Database: MapMan bin assignment (MapMan 3, JGI v5.5)
Identifier: 16.1.2
Parent bin: secondary metabolism > isoprenoids
Child terms with annotated genes: secondary metabolism > isoprenoids > mevalonate pathway > isopentenyl pyrophosphate:dimethyllallyl pyrophosphate isomerase (1); secondary metabolism > isoprenoids > mevalonate pathway > HMG-CoA synthase (1); secondary metabolism > isoprenoids > mevalonate pathway > acetyl-CoA C-acyltransferase;amino acid metabolism (1); secondary metabolism > isoprenoids > mevalonate pathway > farnesyl pyrophosphate synthetase (1); secondary metabolism > isoprenoids > mevalonate pathway > geranyl diphosphate synthase;secondary metabolism (1)

secondary metabolism > isoprenoids > mevalonate pathway > isopentenyl pyrophosphate:dimethyllallyl pyrophosphate isomerase (1):
- CHLRE_11g467544v5 (uncharacterized protein)

secondary metabolism > isoprenoids > mevalonate pathway > HMG-CoA synthase (1):
CHLRE_16g678850v5

secondary metabolism > isoprenoids > mevalonate pathway > acetyl-CoA C-acyltransferase;amino acid metabolism (1):
- CHLRE_02g146050v5 (uncharacterized protein)

secondary metabolism > isoprenoids > mevalonate pathway > farnesyl pyrophosphate synthetase (1):
CHLRE_03g207700v5

secondary metabolism > isoprenoids > mevalonate pathway > geranyl diphosphate synthase;secondary metabolism (1):
CHLRE_12g511700v5
